One subsystem of Aeromonas_bestiarum_S11_bc11_testmultiplegenomes (TheMEMOLab/SalmonMicrobialGenomeAtlas_SMGA), a genome-scale metabolic model of Aeromonas bestiarum: 23 reactions and 23 genes.

- chorismate + L-glutamine -> 4-amino-4-deoxychorismate + L-glutamate in the cytosol. 4-amino-4-deoxychorismate synthase (EC 2.6.1.85), encoded by Aeromonas_bestiarum_S11_bc11__testmultiplegenomes.RAST.CDS.1518 or Aeromonas_bestiarum_S11_bc11__testmultiplegenomes.RAST.CDS.2728.
- 4-amino-4-deoxychorismate -> 4-Aminobenzoate + proton + Pyruvate in the cytosol. 4-aminobenzoate synthase (EC 4.1.3.38), encoded by Aeromonas_bestiarum_S11_bc11__testmultiplegenomes.RAST.CDS.2534.
- 2-Amino-4-hydroxy-6-hydroxymethyl-7,8-dihydropteridine + 4-Aminobenzoate -> Dihydropteroate + Water in the cytosol. dihydropteroate synthase, encoded by Aeromonas_bestiarum_S11_bc11__testmultiplegenomes.RAST.CDS.1400 or (Aeromonas_bestiarum_S11_bc11__testmultiplegenomes.RAST.CDS.4070 or Aeromonas_bestiarum_S11_bc11__testmultiplegenomes.RAST.CDS.887 or Aeromonas_bestiarum_S11_bc11__testmultiplegenomes.RAST.CDS.634).
- ATP + Dihydropteroate + L-glutamate -> ADP + 7,8-Dihydrofolate + proton + hydrogenphosphate in the cytosol. dihydrofolate synthase (EC 6.3.2.12, 6.3.2.17), encoded by Aeromonas_bestiarum_S11_bc11__testmultiplegenomes.RAST.CDS.2067 and Aeromonas_bestiarum_S11_bc11__testmultiplegenomes.RAST.CDS.2067.
- 7,8-Dihydrofolate + Nicotinamide adenine dinucleotide phosphate <-> Folate + Nicotinamide adenine dinucleotide phosphate - reduced in the cytosol. dihydrofolate reductase, encoded by Aeromonas_bestiarum_S11_bc11__testmultiplegenomes.RAST.CDS.633 or Aeromonas_bestiarum_S11_bc11__testmultiplegenomes.RAST.CDS.3926.
- 7,8-Dihydrofolate + proton + Nicotinamide adenine dinucleotide phosphate - reduced <-> Nicotinamide adenine dinucleotide phosphate + 5,6,7,8-Tetrahydrofolate in the cytosol. Dihydrofolate Reductase (EC 1.5.1.3), encoded by Aeromonas_bestiarum_S11_bc11__testmultiplegenomes.RAST.CDS.633 or Aeromonas_bestiarum_S11_bc11__testmultiplegenomes.RAST.CDS.3926.
- ATP + Formate + 5,6,7,8-Tetrahydrofolate -> 10-Formyltetrahydrofolate + ADP + hydrogenphosphate in the cytosol. Formate-Tetrahydrofolate Ligase, encoded by Aeromonas_bestiarum_S11_bc11__testmultiplegenomes.RAST.CDS.3221 or Aeromonas_bestiarum_S11_bc11__testmultiplegenomes.RAST.CDS.3220.
- 10-Formyltetrahydrofolate + ATP + 4 L-glutamate -> 10-formyltetrahydrofolate-[Glu](5) + ADP + 3 Water + proton + hydrogenphosphate in the cytosol. Folylpolyglutamate Synthetase (10Fthf), encoded by Aeromonas_bestiarum_S11_bc11__testmultiplegenomes.RAST.CDS.2067 and Aeromonas_bestiarum_S11_bc11__testmultiplegenomes.RAST.CDS.2067.
- 10-Formyltetrahydrofolate + Water -> Formate + proton + 5,6,7,8-Tetrahydrofolate in the cytosol. formyltetrahydrofolate deformylase (EC 3.5.1.10), encoded by Aeromonas_bestiarum_S11_bc11__testmultiplegenomes.RAST.CDS.3547.
- N2-Formyl-N1-(5-phospho-D-ribosyl)glycinamide + 2 proton + 5,6,7,8-Tetrahydrofolate <-> N1-(5-Phospho-D-ribosyl)glycinamide + Water + 5,10-Methenyltetrahydrofolate in the cytosol. rxn03005, encoded by Aeromonas_bestiarum_S11_bc11__testmultiplegenomes.RAST.CDS.1903.
- 5-formyltetrahydrofolate(2-) + proton <-> Water + 5,10-Methenyltetrahydrofolate in the cytosol. aminomethyltransferase, encoded by Aeromonas_bestiarum_S11_bc11__testmultiplegenomes.RAST.CDS.3884.
- Water + 5,10-Methenyltetrahydrofolate <-> 10-Formyltetrahydrofolate + proton in the cytosol. Methenyltetrahydrofolate Cyclohydrolase (EC 1.5.1.15, 3.5.4.9), encoded by Aeromonas_bestiarum_S11_bc11__testmultiplegenomes.RAST.CDS.2887.
- 5,10-Methylenetetrahydrofolate + Nicotinamide adenine dinucleotide phosphate <-> 5,10-Methenyltetrahydrofolate + Nicotinamide adenine dinucleotide phosphate - reduced in the cytosol. Methylenetetrahydrofolate Dehydrogenase (NADP) (EC 1.5.1.5), encoded by Aeromonas_bestiarum_S11_bc11__testmultiplegenomes.RAST.CDS.2887.
- 2-Amino-4-hydroxy-6-hydroxymethyl-7,8-dihydropteridine diphosphate + 4-Aminobenzoate -> Dihydropteroate + Diphosphate in the cytosol. dihydropteroate synthase (EC 2.5.1.15), encoded by Aeromonas_bestiarum_S11_bc11__testmultiplegenomes.RAST.CDS.1400 or (Aeromonas_bestiarum_S11_bc11__testmultiplegenomes.RAST.CDS.4070 or Aeromonas_bestiarum_S11_bc11__testmultiplegenomes.RAST.CDS.887 or Aeromonas_bestiarum_S11_bc11__testmultiplegenomes.RAST.CDS.634).
- 7,8-dihydroneopterin 3-triphosphate(4-) + 3 Water -> Dihydroneopterin + 2 proton + 3 hydrogenphosphate in the cytosol. alkaline phosphatase (Dihydroneopterin) (EC 3.1.3.1), encoded by Aeromonas_bestiarum_S11_bc11__testmultiplegenomes.RAST.CDS.1935 or Aeromonas_bestiarum_S11_bc11__testmultiplegenomes.RAST.CDS.1936.
- Dihydroneopterin -> 2-Amino-4-hydroxy-6-hydroxymethyl-7,8-dihydropteridine + glycolaldehyde in the cytosol. dihydroneopterin aldolase, encoded by Aeromonas_bestiarum_S11_bc11__testmultiplegenomes.RAST.CDS.888.
- 2-Amino-4-hydroxy-6-hydroxymethyl-7,8-dihydropteridine + ATP -> 2-Amino-4-hydroxy-6-hydroxymethyl-7,8-dihydropteridine diphosphate + AMP + proton in the cytosol. 2-amino-4-hydroxy-6-hydroxymethyldihydropteridine diphosphokinase, encoded by Aeromonas_bestiarum_S11_bc11__testmultiplegenomes.RAST.CDS.634 or Aeromonas_bestiarum_S11_bc11__testmultiplegenomes.RAST.CDS.887 or Aeromonas_bestiarum_S11_bc11__testmultiplegenomes.RAST.CDS.4070.
- 5-formyltetrahydrofolate(2-) + ATP -> ADP + 5,10-Methenyltetrahydrofolate + hydrogenphosphate in the cytosol. 5-Formethyltetrahydrofolate Cyclo-Ligase (EC 6.3.3.2), encoded by Aeromonas_bestiarum_S11_bc11__testmultiplegenomes.RAST.CDS.2007.
- 5-Methyltetrahydrofolate + Nicotinamide adenine dinucleotide phosphate <-> 2 proton + 5,10-Methylenetetrahydrofolate + Nicotinamide adenine dinucleotide phosphate - reduced in the cytosol. methylenetetrahydrofolate reductase NADPH2, encoded by Aeromonas_bestiarum_S11_bc11__testmultiplegenomes.RAST.CDS.746.
- GTP + Water -> Formamidopyrimidine nucleoside triphosphate in the cytosol. GTP 7, 8-8, 9-Dihydrolase (EC 3.5.4.16), encoded by Aeromonas_bestiarum_S11_bc11__testmultiplegenomes.RAST.CDS.3223.
- Formamidopyrimidine nucleoside triphosphate + Water -> 2,5-Diaminopyrimidine nucleoside triphosphate + Formate + proton in the cytosol. Formamidopyrimidine Nucleoside Triphosphate 7, 8-8, 9-Dihydrolase (EC 3.5.4.16), encoded by Aeromonas_bestiarum_S11_bc11__testmultiplegenomes.RAST.CDS.3223.
- 2,5-Diaminopyrimidine nucleoside triphosphate -> 2,5-Diamino-6-(5-triphosphoryl-3,4-trihydroxy-2-oxopentyl)- amino-4-oxopyrimidine in the cytosol. GTP 7, 8-8, 9-Dihydrolase (EC 3.5.4.16), encoded by Aeromonas_bestiarum_S11_bc11__testmultiplegenomes.RAST.CDS.3223.
- 7,8-dihydroneopterin 3-triphosphate(4-) + Water -> 2,5-Diamino-6-(5-triphosphoryl-3,4-trihydroxy-2-oxopentyl)- amino-4-oxopyrimidine in the cytosol. 2-Amino-4-Hydroxy-6- (Erythro-1, 2, 3-Trihydroxypropyl) Dihydropteridine Triphosphate 7, 8-8, 9-Dihydrolase (EC 3.5.4.16), encoded by Aeromonas_bestiarum_S11_bc11__testmultiplegenomes.RAST.CDS.1902 or Aeromonas_bestiarum_S11_bc11__testmultiplegenomes.RAST.CDS.3223.

Genes: Aeromonas_bestiarum_S11_bc11__testmultiplegenomes.RAST.CDS.2534, Aeromonas_bestiarum_S11_bc11__testmultiplegenomes.RAST.CDS.1518, Aeromonas_bestiarum_S11_bc11__testmultiplegenomes.RAST.CDS.2728, Aeromonas_bestiarum_S11_bc11__testmultiplegenomes.RAST.CDS.1935, Aeromonas_bestiarum_S11_bc11__testmultiplegenomes.RAST.CDS.1936, Aeromonas_bestiarum_S11_bc11__testmultiplegenomes.RAST.CDS.633, Aeromonas_bestiarum_S11_bc11__testmultiplegenomes.RAST.CDS.3926, Aeromonas_bestiarum_S11_bc11__testmultiplegenomes.RAST.CDS.2067, Aeromonas_bestiarum_S11_bc11__testmultiplegenomes.RAST.CDS.888, Aeromonas_bestiarum_S11_bc11__testmultiplegenomes.RAST.CDS.1400, Aeromonas_bestiarum_S11_bc11__testmultiplegenomes.RAST.CDS.4070, Aeromonas_bestiarum_S11_bc11__testmultiplegenomes.RAST.CDS.887, Aeromonas_bestiarum_S11_bc11__testmultiplegenomes.RAST.CDS.634, Aeromonas_bestiarum_S11_bc11__testmultiplegenomes.RAST.CDS.3884, Aeromonas_bestiarum_S11_bc11__testmultiplegenomes.RAST.CDS.2007, Aeromonas_bestiarum_S11_bc11__testmultiplegenomes.RAST.CDS.3547, Aeromonas_bestiarum_S11_bc11__testmultiplegenomes.RAST.CDS.3221, Aeromonas_bestiarum_S11_bc11__testmultiplegenomes.RAST.CDS.3220, Aeromonas_bestiarum_S11_bc11__testmultiplegenomes.RAST.CDS.746, Aeromonas_bestiarum_S11_bc11__testmultiplegenomes.RAST.CDS.2887, Aeromonas_bestiarum_S11_bc11__testmultiplegenomes.RAST.CDS.1903, Aeromonas_bestiarum_S11_bc11__testmultiplegenomes.RAST.CDS.3223, Aeromonas_bestiarum_S11_bc11__testmultiplegenomes.RAST.CDS.1902

Subsystem: Folate metabolism